# Vitamin B6 metabolism - Mycobacteroides chelonae
KEGG pathway mche00750
Organism: Mycobacteroides chelonae (Prokaryotes > Bacteria > Actinomycetota > Mycobacteroides)
Derived from the reference map by orthology, which does not show that the pathway is active here.
Only part of this genome's gene assignments is listed here.
Class: Metabolism > Metabolism of cofactors and vitamins

[Reactions]
- 2-Oxo-3-hydroxy-4-phosphobutanoate <=> O-Phospho-4-hydroxy-L-threonine. O-Phospho-4-hydroxy-L-threonine + 2-Oxoglutarate <=> 2-Oxo-3-hydroxy-4-phosphobutanoate + L-Glutamate (R05085, EC 2.6.1.52). Catalysed by phosphoserine aminotransferase: BB28_04195.
- D-Ribose 5-phosphate + D-Glyceraldehyde 3-phosphate + L-Glutamine => Pyridoxal phosphate. D-Ribose 5-phosphate + D-Glyceraldehyde 3-phosphate + L-Glutamine <=> Pyridoxal phosphate + L-Glutamate + 3 H2O + Orthophosphate (R10089, EC 4.3.3.6). Catalysed by pyridoxal 5'-phosphate synthase pdxS subunit: BB28_14475; pyridoxal 5'-phosphate synthase pdxT subunit: BB28_14465.
- O-Phospho-4-hydroxy-L-threonine => 4-Hydroxy-L-threonine. O-Phospho-4-hydroxy-L-threonine + H2O <=> 4-Hydroxy-L-threonine + Orthophosphate (R05086, EC 4.2.3.1). Catalysed by threonine synthase: BB28_07135.
- Pyridoxine <=> Pyridoxal. Pyridoxine + NADP+ <=> Pyridoxal + NADPH + H+ (R01708, EC 1.1.1.65). Catalysed by pyridoxine 4-dehydrogenase: BB28_08455.

[Modules complete in this genome]
- Pyridoxal phosphate biosynthesis, R5P + glyceraldehyde-3P + glutamine => pyridoxal-P (M00916)
